# Phenylalanine metabolism - Armigeres subalbatus
KEGG pathway asua00360
Organism: Armigeres subalbatus (Eukaryotes > Animals > Insects > Diptera)
Derived from the reference map by orthology, which does not show that the pathway is active here.
Class: Metabolism > Amino acid metabolism

Reactions
- Phenylpyruvate <=> L-Phenylalanine. L-Phenylalanine + 2-Oxoglutarate <=> Phenylpyruvate + L-Glutamate (R00694, EC 2.6.1.1, 2.6.1.5). Catalysed by tyrosine aminotransferase: Tat (134205871), 134211034; aspartate aminotransferase, cytoplasmic: Got1 (134226252); aspartate aminotransferase, mitochondrial: Got2 (134212489).
- Phenylpyruvate => 2-Hydroxyphenylacetate. Phenylpyruvate + Oxygen <=> 2-Hydroxyphenylacetate + CO2 (R01372, EC 1.13.11.27). Catalysed by 4-hydroxyphenylpyruvate dioxygenase: 134225580.
- Phenylacetaldehyde <=> Phenylacetic acid. Phenylacetaldehyde + NAD+ + H2O <=> Phenylacetic acid + NADH + H+ (R02536, EC 1.2.1.5). Catalysed by aldehyde dehydrogenase (NAD(P)+): 134211509.
- Phenylacetaldehyde <=> Phenylacetic acid. Phenylacetaldehyde + NADP+ + H2O <=> Phenylacetic acid + NADPH + H+ (R02537, EC 1.2.1.5). Catalysed by aldehyde dehydrogenase (NAD(P)+): 134211509.
- L-Phenylalanine => Phenethylamine. L-Phenylalanine <=> Phenethylamine + CO2 (R00699, EC 4.1.1.28). Catalysed by aromatic-L-amino-acid/L-tryptophan decarboxylase: 134213323.
- Phenethylamine <=> Phenylacetaldehyde. Phenethylamine + Oxygen + H2O <=> Phenylacetaldehyde + Ammonia + Hydrogen peroxide (R02613, EC 1.4.3.4). Catalysed by monoamine oxidase: shps (134224064).
- L-Phenylalanine => L-Tyrosine. Tetrahydrobiopterin + L-Phenylalanine + Oxygen <=> Dihydrobiopterin + L-Tyrosine + H2O (R01795, EC 1.14.16.1). Catalysed by phenylalanine-4-hydroxylase: 134217621.
